A KEGG organism pathway
Organism: Methanosarcina vacuolata (Prokaryotes > Archaea > Methanobacteriota > Methanosarcina)
The steps and any description are KEGG's general ones. This genome's genes are matched to them by orthology.

[Reaction sequence 1 (genes listed for only part of it)]
1. Glycine + NAD+ => ADP-5-ethyl-4-methylthiazole-2-carboxylate. NAD+ + Glycine + Hydrogen sulfide <=> Nicotinamide + ADP-5-ethyl-4-methylthiazole-2-carboxylate + 3 H2O (R12026, EC 2.4.2.59). Catalysed by sulfide-dependent adenosine diphosphate thiazole synthase: MSVAZ_1117.
2. ADP-5-ethyl-4-methylthiazole-2-carboxylate => 2-(2-Carboxy-4-methylthiazol-5-yl)ethyl phosphate. Reaction R10711. No gene is listed for this step.
3. New starting compound: Aminoimidazole ribotide => 4-Amino-2-methyl-5-(phosphooxymethyl)pyrimidine. Aminoimidazole ribotide + S-Adenosyl-L-methionine <=> 4-Amino-2-methyl-5-(phosphooxymethyl)pyrimidine + 5'-Deoxyadenosine + L-Methionine + Formate + CO (R03472, EC 4.1.99.17). Catalysed by phosphomethylpyrimidine synthase: MSVAZ_2463, MSVAZ_3174.
4. 4-Amino-2-methyl-5-(phosphooxymethyl)pyrimidine => 4-Amino-5-hydroxymethyl-2-methylpyrimidine diphosphate. ATP + 4-Amino-2-methyl-5-(phosphooxymethyl)pyrimidine <=> ADP + 4-Amino-5-hydroxymethyl-2-methylpyrimidine diphosphate (R04509, EC 2.7.4.7). Catalysed by hydroxymethylpyrimidine kinase / phosphomethylpyrimidine kinase / thiamine-phosphate diphosphorylase: MSVAZ_2169.
5. 4-Amino-5-hydroxymethyl-2-methylpyrimidine diphosphate + 2-(2-Carboxy-4-methylthiazol-5-yl)ethyl phosphate => Thiamin monophosphate. 4-Amino-5-hydroxymethyl-2-methylpyrimidine diphosphate + 2-(2-Carboxy-4-methylthiazol-5-yl)ethyl phosphate <=> Thiamin monophosphate + Diphosphate + CO2 (R10712, EC 2.5.1.3). Catalysed by thiamine-phosphate pyrophosphorylase: MSVAZ_1401; hydroxymethylpyrimidine kinase / phosphomethylpyrimidine kinase / thiamine-phosphate diphosphorylase: MSVAZ_2169; thiamine-phosphate diphosphorylase: MSVAZ_1809.
6. Thiamin monophosphate => Thiamin diphosphate. ATP + Thiamin monophosphate <=> ADP + Thiamin diphosphate (R00617, EC 2.7.4.16). Catalysed by thiamine-monophosphate kinase: MSVAZ_3467.

[Reaction sequence 2]
1. 5-(2-Hydroxyethyl)-4-methylthiazole => 4-Methyl-5-(2-phosphooxyethyl)thiazole. ATP + 5-(2-Hydroxyethyl)-4-methylthiazole <=> ADP + 4-Methyl-5-(2-phosphooxyethyl)thiazole (R04448, EC 2.7.1.50). Catalysed by hydroxyethylthiazole kinase: MSVAZ_1402.
2. New starting compound: 4-Amino-5-hydroxymethyl-2-methylpyrimidine => 4-Amino-2-methyl-5-(phosphooxymethyl)pyrimidine. ATP + 4-Amino-5-hydroxymethyl-2-methylpyrimidine <=> ADP + 4-Amino-2-methyl-5-(phosphooxymethyl)pyrimidine (R03471, EC 2.7.1.49). Catalysed by hydroxymethylpyrimidine kinase / phosphomethylpyrimidine kinase / thiamine-phosphate diphosphorylase: MSVAZ_2169.
3. 4-Amino-2-methyl-5-(phosphooxymethyl)pyrimidine => 4-Amino-5-hydroxymethyl-2-methylpyrimidine diphosphate. Reaction R04509 (MSVAZ_2169), as in step 4 of reaction sequence 1.
4. 4-Amino-5-hydroxymethyl-2-methylpyrimidine diphosphate + 4-Methyl-5-(2-phosphooxyethyl)thiazole => Thiamin monophosphate. 4-Amino-5-hydroxymethyl-2-methylpyrimidine diphosphate + 4-Methyl-5-(2-phosphooxyethyl)thiazole <=> Diphosphate + Thiamin monophosphate (R03223, EC 2.5.1.3). Catalysed by thiamine-phosphate pyrophosphorylase: MSVAZ_1401; hydroxymethylpyrimidine kinase / phosphomethylpyrimidine kinase / thiamine-phosphate diphosphorylase: MSVAZ_2169; thiamine-phosphate diphosphorylase: MSVAZ_1809.

[Further reactions]
  Adenylyl-[sulfur-carrier protein] => Thiocarboxy-[sulfur-carrier protein]. [Enzyme]-S-sulfanylcysteine + Adenylyl-[sulfur-carrier protein] + Reduced acceptor <=> AMP + Thiocarboxy-[sulfur-carrier protein] + [Enzyme]-cysteine + Acceptor (R07461, EC 2.8.1.4). Catalysed by tRNA uracil 4-sulfurtransferase: MSVAZ_1409, MSVAZ_1790.
  Thiamin monophosphate => Thiamine. Thiamin monophosphate + H2O <=> Thiamine + Orthophosphate (R02135, EC 3.1.3.1, 3.1.3.100). Catalysed by alkaline phosphatase: MSVAZ_1547; ribosome biogenesis GTPase / thiamine phosphate phosphatase: MSVAZ_1481.
  Thiamin diphosphate => Thiamin monophosphate. Thiamin diphosphate + H2O <=> Thiamin monophosphate + Orthophosphate (R00615, EC 3.6.1.15, 3.6.1.-). Catalysed by nucleoside-triphosphatase: MSVAZ_1947; ribosome biogenesis GTPase / thiamine phosphate phosphatase: MSVAZ_1481.
  Thiamin diphosphate => Thiamin triphosphate. Thiamin diphosphate + ADP <=> Thiamin triphosphate + AMP (R11319, EC 2.7.4.3). Catalysed by adenylate kinase: MSVAZ_0871.
  [Enzyme]-cysteine + L-Cysteine => [Enzyme]-S-sulfanylcysteine. [Enzyme]-cysteine + L-Cysteine <=> [Enzyme]-S-sulfanylcysteine + L-Alanine (R07460, EC 2.8.1.7). Catalysed by cysteine desulfurase: MSVAZ_0424, MSVAZ_1396, MSVAZ_2321.

[Compounds on the reference map, across all species]
NAD+; Pyridoxal phosphate; Pyruvate; Glycine; Thiamin diphosphate; L-Tyrosine; L-Cysteine; D-Glyceraldehyde 3-phosphate; Thiamine; Thiamin monophosphate; 4-Amino-5-hydroxymethyl-2-methylpyrimidine; Thiamine acetic acid; Thiamin triphosphate; Aminoimidazole ribotide; 5-(2-Hydroxyethyl)-4-methylthiazole; 4-Methyl-5-(2-phosphooxyethyl)thiazole; 4-Amino-2-methyl-5-(phosphooxymethyl)pyrimidine; 4-Amino-5-hydroxymethyl-2-methylpyrimidine diphosphate; Thiamine aldehyde; 1-Deoxy-D-xylulose 5-phosphate; Iminoglycine; Sulfur-carrier protein; [Enzyme]-cysteine; [Enzyme]-S-sulfanylcysteine; Adenylyl-[sulfur-carrier protein]; Thiocarboxy-[sulfur-carrier protein]; N-Formyl-4-amino-5-aminomethyl-2-methylpyrimidine; 2-[(2R,5Z)-2-Carboxy-4-methylthiazol-5(2H)-ylidene]ethyl phosphate; 2-(2-Carboxy-4-methylthiazol-5-yl)ethyl phosphate; 4-Amino-5-aminomethyl-2-methylpyrimidine; ADP-5-ethyl-4-methylthiazole-2-carboxylate

Name of this pathway: Thiamine metabolism - Methanosarcina vacuolata
KEGG pathway mvc00730
Class: Metabolism > Metabolism of cofactors and vitamins

[Modules complete in this genome]
  Thiamine biosynthesis, archaea, AIR (+ NAD+) => TMP/TPP (M00896)
  Thiamine salvage pathway, HMP/HET => TMP (M00899)

[Related pathways]
  Glycolysis / Gluconeogenesis; Purine metabolism; Glycine, serine and threonine metabolism; Cysteine and methionine metabolism; Phenylalanine, tyrosine and tryptophan biosynthesis; Vitamin B6 metabolism
